Organism: Rattus norvegicus (translated from human by orthology)

Regulation collected from pathway and interaction resources:
- Oma1 activates [this gene product] [KEGG, SIGNOR; PMID 29748581]
- Potec activates [this gene product] [SIGNOR; PMID 29748581]
- Signalling regulators without a cited paper, each activates [this gene product]: Dab1 [KEGG]
- Binding partners, no direction known: Bnip3 [IntAct, Lit-BM-17; PMID 20436456]

Target: Opa1
Identifier: A0A8I6A517